# Lipid metabolism > fatty acid biosynthesis

Organism: Sequoiadendron giganteum
Source: MapMan bin assignment (PLAZA 5.0)

Lipid metabolism > fatty acid biosynthesis > citrate shuttle (13):
SEGI_02282, SEGI_05260, SEGI_41174, SEGI_12361, SEGI_08064, SEGI_03424, SEGI_05931, SEGI_41154, SEGI_28810, SEGI_19453, SEGI_33481, SEGI_29620, SEGI_19625

Lipid metabolism > fatty acid biosynthesis > acetyl-CoA generation (13):
SEGI_07536, SEGI_21824, SEGI_10923, SEGI_00381, SEGI_29007, SEGI_12347, SEGI_21439, SEGI_40402, SEGI_40164, SEGI_22969, SEGI_18059, SEGI_07156, SEGI_39603

Lipid metabolism > fatty acid biosynthesis > acetyl-CoA carboxylation (10):
SEGI_29509, SEGI_15214, SEGI_31685, SEGI_07975, SEGI_23528, SEGI_15399, SEGI_09661, SEGI_22371, SEGI_31896, SEGI_26932

Lipid metabolism > fatty acid biosynthesis > plastidial fatty acid synthase (ptFAS) system (16):
SEGI_02353 SEGI_08479 SEGI_13053 SEGI_13864 SEGI_14878 SEGI_17205 SEGI_17764 SEGI_18871 SEGI_20733 SEGI_21967 SEGI_22344 SEGI_25553 SEGI_31993 SEGI_32283 SEGI_32642 SEGI_36236

Lipid metabolism > fatty acid biosynthesis > mitochondrial fatty acid synthase (mtFAS) system (10):
SEGI_18237, SEGI_28331, SEGI_32763, SEGI_17832, SEGI_23005, SEGI_23058, SEGI_29594, SEGI_26097, SEGI_36576, SEGI_02920

Lipid metabolism > fatty acid biosynthesis > endoplasmic reticulum-localized fatty acid elongase (FAE) system (30):
SEGI_01705 SEGI_03757 SEGI_04843 SEGI_04878 SEGI_05574 SEGI_07581 SEGI_08413 SEGI_08424 SEGI_08667 SEGI_08997 SEGI_13171 SEGI_13788 SEGI_13962 SEGI_14944 SEGI_15670 SEGI_16117 SEGI_17233 SEGI_21155 SEGI_21634 SEGI_23245 SEGI_24337 SEGI_27815 SEGI_28149 SEGI_28636 SEGI_29190
SEGI_30540 SEGI_34726 SEGI_38289 SEGI_39711 SEGI_41099

Lipid metabolism > fatty acid biosynthesis > fatty acid desaturation (18):
SEGI_30957, SEGI_31187, SEGI_35141, SEGI_32766, SEGI_11152, SEGI_05613, SEGI_21177, SEGI_17892, SEGI_18220, SEGI_35342, SEGI_12642, SEGI_25258, SEGI_34207, SEGI_31152, SEGI_26210, SEGI_00586, SEGI_08287, SEGI_12148

Identifier: 5.1
Parent bin: Lipid metabolism
Child terms with annotated genes: Lipid metabolism > fatty acid biosynthesis > citrate shuttle (13); Lipid metabolism > fatty acid biosynthesis > acetyl-CoA generation (13); Lipid metabolism > fatty acid biosynthesis > acetyl-CoA carboxylation (10); Lipid metabolism > fatty acid biosynthesis > plastidial fatty acid synthase (ptFAS) system (16); Lipid metabolism > fatty acid biosynthesis > mitochondrial fatty acid synthase (mtFAS) system (10); Lipid metabolism > fatty acid biosynthesis > endoplasmic reticulum-localized fatty acid elongase (FAE) system (30); Lipid metabolism > fatty acid biosynthesis > fatty acid desaturation (18)
